One subsystem of EMBL GEMs Actinomyces vaccimaxillae DSM 15804, a genome-scale metabolic model of Actinomyces vaccimaxillae DSM 15804: 21 reactions and 24 genes.
The model file names no subsystems; reactions are grouped by the subsystem or pathway that their identifiers have in BiGG, VMH, KEGG or MetaCyc, so a group may be only a fragment of its pathway.

reaction | equation | compartment | EC | gene rule | PMID
Adenylosuccinate synthase | L-Aspartate + GTP + IMP → N6-(1,2-Dicarboxyethyl)-AMP + GDP + 2 H+ + Phosphate | cytosol | 6.3.4.4 | WP_022868631.1 | -
Adenylsuccinate lyase | N6-(1,2-Dicarboxyethyl)-AMP ⇌ AMP + Fumarate | cytosol | 4.3.2.2 | WP_022867212.1 | -
Adenylosuccinate lyase | (S)-2-[5-Amino-1-(5-phospho-D-ribosyl)imidazole-4-carboxamido]succinate ⇌ 5-Amino-1-(5-Phospho-D-ribosyl)imidazole-4-carboxamide + Fumarate | cytosol | 4.3.2.2 | WP_022867212.1 | -
Phosphoribosylaminoimidazolecarboxamide formyltransferase | 10-Formyltetrahydrofolate + 5-Amino-1-(5-Phospho-D-ribosyl)imidazole-4-carboxamide ⇌ 5-Formamido-1-(5-phospho-D-ribosyl)imidazole-4-carboxamide + 5,6,7,8-Tetrahydrofolate | cytosol | 2.1.2.3 | WP_022868661.1 | -
IMP cyclohydrolase | H2O + IMP ⇌ 5-Formamido-1-(5-phospho-D-ribosyl)imidazole-4-carboxamide | cytosol | 3.5.4.10 | WP_022868661.1 | -
Phosphoribosylglycinamide formyltransferase | 10-Formyltetrahydrofolate + N1-(5-Phospho-D-ribosyl)glycinamide ⇌ N2-Formyl-N1-(5-phospho-D-ribosyl)glycinamide + H+ + 5,6,7,8-Tetrahydrofolate | cytosol | 2.1.2.2 | WP_022867833.1 or WP_022868660.1 | -
Phosphoribosylformylglycinamidine synthase | ATP + N2-Formyl-N1-(5-phospho-D-ribosyl)glycinamide + L-Glutamine + H2O → ADP + 2-(Formamido)-N1-(5-phospho-D-ribosyl)acetamidine + L-Glutamate + H+ + Phosphate | cytosol | 6.3.5.3 | WP_022867369.1 and WP_022867370.1 | -
Phosphoribosylaminoimidazole synthase | ATP + 2-(Formamido)-N1-(5-phospho-D-ribosyl)acetamidine → ADP + 5-amino-1-(5-phospho-D-ribosyl)imidazole + 2 H+ + Phosphate | cytosol | 6.3.3.1 | WP_022867335.1 | -
Aspartate carbamoyltransferase | L-Aspartate + Carbamoyl phosphate → N-Carbamoyl-L-aspartate + H+ + Phosphate | cytosol | 2.1.3.2 | WP_022867777.1 | -
Dihydroorotase | (S)-Dihydroorotate + H2O ⇌ N-Carbamoyl-L-aspartate + H+ | cytosol | 3.5.2.3 | WP_022867778.1 | -
Dihydoorotic acid dehydrogenase (quinone8) | (S)-Dihydroorotate + Ubiquinone-8 → Orotate + Ubiquinol-8 | cytosol | - | WP_026459473.1 | -
Orotate phosphoribosyltransferase | Orotidine 5'-phosphate + Diphosphate ⇌ Orotate + 5-Phospho-alpha-D-ribose 1-diphosphate | cytosol | 2.4.2.10 | WP_022867423.1 | -
Glutamine phosphoribosyldiphosphate amidotransferase | L-Glutamine + H2O + 5-Phospho-alpha-D-ribose 1-diphosphate → L-Glutamate + Diphosphate + 5-Phospho-beta-D-ribosylamine | cytosol | 2.4.2.14 | WP_022867349.1 or WP_022868019.1 | -
Phosphoribosylglycinamide synthase | ATP + Glycine + 5-Phospho-beta-D-ribosylamine ⇌ ADP + N1-(5-Phospho-D-ribosyl)glycinamide + H+ + Phosphate | cytosol | 6.3.4.13 | WP_022867366.1 | -
GAR transformylase-T | ATP + Formate + N1-(5-Phospho-D-ribosyl)glycinamide → ADP + N2-Formyl-N1-(5-phospho-D-ribosyl)glycinamide + H+ + Phosphate | cytosol | 2.1.2.- | WP_022867833.1 | -
Dihydroorotic acid (menaquinone-8) | (S)-Dihydroorotate + Menaquinone 8 → Menaquinol 8 + Orotate | cytosol | - | WP_026459473.1 | -
IMP dehydrogenase | H2O + IMP + NAD+ → H+ + NADH + Xanthosine 5'-phosphate | cytosol | 1.1.1.205 | WP_022867558.1 or (WP_022867555.1 and WP_022867558.1 and WP_026459252.1) | -
GMP synthase | ATP + Ammonium + Xanthosine 5'-phosphate → AMP + GMP + 2 H+ + Diphosphate | cytosol | 6.3.5.2 | WP_022868196.1 or WP_083940843.1 | -
GMP synthase | ATP + L-Glutamine + H2O + Xanthosine 5'-phosphate → AMP + L-Glutamate + GMP + 2 H+ + Diphosphate | cytosol | 6.3.5.2 | WP_022868196.1 or WP_022868667.1 or WP_026459420.1 or WP_083940843.1 | -
Orotidine-5'-phosphate decarboxylase | H+ + Orotidine 5'-phosphate → CO2 + UMP | cytosol | 4.1.1.23 | WP_022867781.1 | -
Phosphoribosylaminoimidazolesuccinocarboxamide synthase | 5-amino-1-(5-phospho-D-ribosyl)imidazole-4-carboxylate + L-Aspartate + ATP → (S)-2-[5-Amino-1-(5-phospho-D-ribosyl)imidazole-4-carboxamido]succinate + ADP + H+ + Phosphate | cytosol | 6.3.2.6 | WP_022867367.1 | -

Subsystem: Purine and Pyrimidine Biosynthesis